RNA processing > pre-mRNA splicing > spliceosome assembly and disassembly > Intron-Lariat Spliceosome (ILS) complex
Vanilla planifolia, MapMan bin assignment (PLAZA 5.0)

Identifier: 16.2.7.3
Parent bin: RNA processing > pre-mRNA splicing > spliceosome assembly and disassembly
Child terms with annotated genes: RNA processing > pre-mRNA splicing > spliceosome assembly and disassembly > Intron-Lariat Spliceosome (ILS) complex > component ILP1 (1); RNA processing > pre-mRNA splicing > spliceosome assembly and disassembly > Intron-Lariat Spliceosome (ILS) complex > component STIPL (2)

RNA processing > pre-mRNA splicing > spliceosome assembly and disassembly > Intron-Lariat Spliceosome (ILS) complex > component ILP1 (1):
- HPP92_022758

RNA processing > pre-mRNA splicing > spliceosome assembly and disassembly > Intron-Lariat Spliceosome (ILS) complex > component STIPL (2):
HPP92_017274, HPP92_017275
